MLOC_65400 targets
Hordeum vulgare, PlantRegMap

Method: promoter motif matches that lie in conserved elements or pass the FunTFBS conservation filter

Targets with a functional binding site (FunTFBS) (9):
MLOC_21196 MLOC_4782 MLOC_53998 MLOC_5485 MLOC_55528 MLOC_55808 MLOC_60352 MLOC_68556 MLOC_68738

Targets with a motif in a conserved element (20):
MLOC_10713, MLOC_13622, MLOC_1517, MLOC_174, MLOC_18686, MLOC_34637, MLOC_34798, MLOC_35785, MLOC_38414, MLOC_50944, MLOC_51725, MLOC_61089, MLOC_61221, MLOC_62589, MLOC_66083, MLOC_6659, MLOC_67736, MLOC_68185, MLOC_69406, MLOC_72488
